Clusters of the STRING functional association network
Organism: Pyrobaculum calidifontis JCM 11548
Each line gives the genes, then the name.

amrB, PCAL_RS01595, PCAL_RS01600, PCAL_RS01605, amrS, PCAL_RS09580, PCAL_RS09585, PCAL_RS09595, PCAL_RS11500, Pcal_2170 -> Mixed, incl. Organic radical-activating enzymes, and AMMECR1 domain
amrB, amrS, PCAL_RS11500, Pcal_2170 -> AmmeMemoRadiSam system radical SAM enzyme, and AMMECR1 domain
PCAL_RS10695, PCAL_RS10700, PCAL_RS10705, PCAL_RS10710, PCAL_RS10715 -> Mixed, incl. Zinc finger domain, and Peptidase activity
PCAL_RS01100, PCAL_RS02430, PCAL_RS02760, egsA, PCAL_RS03055, PCAL_RS06955, PCAL_RS07370, PCAL_RS07375, PCAL_RS07390, PCAL_RS07395, PCAL_RS08380, PCAL_RS08750 -> Mixed, incl. GroES-like superfamily, and Aldo/keto reductase family
PCAL_RS01220, PCAL_RS01225, PCAL_RS01230, PCAL_RS01235, PCAL_RS09525, PCAL_RS09535, PCAL_RS09545 -> Mixed, incl. HIT-like domain, and Queuine tRNA-ribosyltransferase-like
PCAL_RS02685, PCAL_RS02690, PCAL_RS02695, PCAL_RS02700, PCAL_RS03945, PCAL_RS03950, PCAL_RS03955, mqnC, PCAL_RS03965, PCAL_RS03970, PCAL_RS04290, PCAL_RS04295, PCAL_RS04310, ubiX, mqnD, PCAL_RS07110, PCAL_RS07115, PCAL_RS07120, PCAL_RS07125, PCAL_RS07130, PCAL_RS07135, PCAL_RS07140, PCAL_RS07145, PCAL_RS07150, PCAL_RS07155, PCAL_RS07160, PCAL_RS08995, Pcal_1865, Pcal_1867, Pcal_1868 -> Mixed, incl. Ubiquinone and other terpenoid-quinone biosynthesis, and Homing endonuclease
PCAL_RS02685, PCAL_RS02690, PCAL_RS02695, PCAL_RS02700, PCAL_RS03945, PCAL_RS03950, PCAL_RS03955, mqnC, PCAL_RS03965, PCAL_RS03970, ubiX, mqnD, PCAL_RS08995 -> Mixed, incl. Ubiquinone and other terpenoid-quinone biosynthesis, and Manganese ion transport
PCAL_RS02695, PCAL_RS03945, PCAL_RS03950, mqnC, ubiX, mqnD, PCAL_RS08995 -> Ubiquinone and other terpenoid-quinone biosynthesis
PCAL_RS06955, PCAL_RS07370, PCAL_RS07375, PCAL_RS07395, PCAL_RS08380 -> GroES-like superfamily, and Aldehyde/histidinol dehydrogenase
PCAL_RS07110, PCAL_RS07115, PCAL_RS07120, PCAL_RS07125, PCAL_RS07130, PCAL_RS07135, PCAL_RS07140, PCAL_RS07145, PCAL_RS07150, PCAL_RS07155, PCAL_RS07160 -> Mixed, incl. Type II secretion system (T2SS), protein F, and Type II/IV secretion system protein
PCAL_RS07130, PCAL_RS07135, PCAL_RS07140, PCAL_RS07145, PCAL_RS07150, PCAL_RS07155 -> Mixed, incl. Type II secretion system (T2SS), protein F, and Type II/IV secretion system protein
PCAL_RS08895, PCAL_RS08900, PCAL_RS08905, PCAL_RS08915, PCAL_RS08920, PCAL_RS08925, PCAL_RS08930 -> Mixed, incl. Cyclic phosphodiesterase, and Ribbon-helix-helix protein, CopG
PCAL_RS03225, PCAL_RS03230, PCAL_RS03235, PCAL_RS04320, PCAL_RS04325, PCAL_RS11575, PCAL_RS04565, PCAL_RS04570, PCAL_RS04575, PCAL_RS04580, PCAL_RS04585, PCAL_RS04590, PCAL_RS04595 -> Mixed, incl. Anion transmembrane transport, and Sugar-specific transcriptional regulator TrmB
PCAL_RS04570, PCAL_RS04575, PCAL_RS04580, PCAL_RS04585, PCAL_RS04590, PCAL_RS04595 -> Mixed, incl. Arsenite transport, and Organic anion transmembrane transporter activity
PCAL_RS00575, PCAL_RS00580, PCAL_RS00590, PCAL_RS00605, PCAL_RS01985, PCAL_RS01995, PCAL_RS02010, PCAL_RS02045, PCAL_RS11000, PCAL_RS11005 -> Mixed, incl. ATP-grasp fold, RimK-type, and Cell motility
PCAL_RS01985, PCAL_RS01995, PCAL_RS02010, PCAL_RS11000, PCAL_RS11005 -> Mixed, incl. ATP-grasp fold, RimK-type, and Lysine biosynthetic process via aminoadipic acid
PCAL_RS11760, PCAL_RS00015, PCAL_RS00655, PCAL_RS05280, PCAL_RS06165, PCAL_RS06170 -> Mixed, incl. The THUMP domain is named after after thiouridine synthases, methylases and PSUSs PUBMED:11295541. The THUMP domain consists of about 110 amino acid residues. The structure of ThiI reveals that the THUMP has a fold unlike that of previously ..., and Helix_turn_helix, Arsenical Resistance Operon Repressor
PCAL_RS01355, PCAL_RS01360, PCAL_RS01365, PCAL_RS01370, PCAL_RS01375, PCAL_RS01385, PCAL_RS01390, PCAL_RS01395, PCAL_RS02490, PCAL_RS02495, PCAL_RS02500, PCAL_RS02505, PCAL_RS02510, PCAL_RS02515, PCAL_RS04545, PCAL_RS04550, PCAL_RS10050, PCAL_RS10055, PCAL_RS10060, PCAL_RS10065, PCAL_RS10070, PCAL_RS10075 -> Mixed, incl. HEPN domain, and Nucleotidyltransferase superfamily
PCAL_RS02490, PCAL_RS02495, PCAL_RS02500, PCAL_RS02505, PCAL_RS02510, PCAL_RS02515, PCAL_RS04545, PCAL_RS04550, PCAL_RS10050, PCAL_RS10055, PCAL_RS10060, PCAL_RS10065, PCAL_RS10070, PCAL_RS10075 -> Mixed, incl. Nucleotidyltransferase superfamily, and PmbA/TldA metallopeptidase domain 1
PCAL_RS10050, PCAL_RS10055, PCAL_RS10060, PCAL_RS10065, PCAL_RS10070, PCAL_RS10075 -> Mixed, incl. PmbA/TldA metallopeptidase domain 1, and Nitrate reductase activity
PCAL_RS02490, PCAL_RS02495, PCAL_RS02500, PCAL_RS02505, PCAL_RS02510, PCAL_RS02515 -> Mixed, incl. Higher Eukarytoes and Prokaryotes Nucleotide-binding domain, and Nucleotidyltransferase domain
PCAL_RS01355, PCAL_RS01360, PCAL_RS01365, PCAL_RS01370, PCAL_RS01375 -> Mixed, incl. Higher Eukarytoes and Prokaryotes Nucleotide-binding domain, and Archaeal PaREP1
PCAL_RS01400, PCAL_RS01405, cas6, PCAL_RS01415, PCAL_RS01420, Pcal_0264, cas4a, csa3, PCAL_RS01435, PCAL_RS01440, PCAL_RS01445, PCAL_RS01450, PCAL_RS01455, cas10, cmr4, cmr5, PCAL_RS01475, cmr6, PCAL_RS01485, PCAL_RS02300, PCAL_RS02305, PCAL_RS02310, PCAL_RS02315, PCAL_RS02320, PCAL_RS02325, cas4, PCAL_RS06715, cas3, PCAL_RS06725, PCAL_RS06730, PCAL_RS06735, PCAL_RS06740, cas1, cas2, PCAL_RS06780, PCAL_RS06785, PCAL_RS06790, PCAL_RS06795, PCAL_RS06800, cmr1, PCAL_RS06825, Pcal_1289, PCAL_RS06830, PCAL_RS06835, PCAL_RS09655, PCAL_RS09660, PCAL_RS09720, PCAL_RS09730, PCAL_RS09735 -> Mixed, incl. Response to virus, and Oxoprolinase family
PCAL_RS01400, PCAL_RS01405, cas6, PCAL_RS01415, PCAL_RS01420, Pcal_0264, cas4a, csa3, PCAL_RS01435, PCAL_RS01440, PCAL_RS01445, PCAL_RS01450, PCAL_RS01455, cas10, cmr4, cmr5, PCAL_RS01475, cmr6, PCAL_RS01485, cas4, PCAL_RS06715, cas3, PCAL_RS06725, PCAL_RS06730, PCAL_RS06735, PCAL_RS06740, cas1, cas2, PCAL_RS06780, PCAL_RS06785, PCAL_RS06790, PCAL_RS06795, PCAL_RS06800, cmr1, PCAL_RS06825, Pcal_1289, PCAL_RS06830, PCAL_RS06835 -> Response to virus, and ATPase, AAA-type, core
PCAL_RS01420, Pcal_0264, cas4a, PCAL_RS01450, PCAL_RS01455, cas10, cmr4, cmr5, PCAL_RS01475, cmr6, PCAL_RS01485, cas4, PCAL_RS06715, cas3, PCAL_RS06725, PCAL_RS06730, PCAL_RS06735, PCAL_RS06740, csa3, cas1, cas2, cas6, PCAL_RS06780, PCAL_RS06785, PCAL_RS06790, PCAL_RS06795, PCAL_RS06800, cmr1, PCAL_RS06825, Pcal_1289, PCAL_RS06830, PCAL_RS06835 -> Response to virus, and ABC transporter
PCAL_RS01450, PCAL_RS01455, cas10, cmr4, cmr5, PCAL_RS01475, cmr6, PCAL_RS01485, PCAL_RS06800, cmr1, PCAL_RS06825, Pcal_1289, PCAL_RS06830, PCAL_RS06835 -> Response to virus
PCAL_RS01450, PCAL_RS01455, cas10, cmr4, cmr5, PCAL_RS01475, cmr6, PCAL_RS01485, PCAL_RS06800 -> Response to virus
PCAL_RS01455, cas10, cmr4, cmr5, cmr6 -> CRISPR type III-associated protein, and CRISPR-associated protein Cmr2, N-terminal
PCAL_RS01420, Pcal_0264, cas4a, cas4, PCAL_RS06715, cas3, PCAL_RS06725, PCAL_RS06730, PCAL_RS06735, PCAL_RS06740, csa3, cas1, cas2, cas6 -> Response to virus
PCAL_RS06715, cas3, PCAL_RS06725, PCAL_RS06730, PCAL_RS06735, PCAL_RS06740, csa3, cas4a, cas1, cas2, cas4 -> Response to virus
PCAL_RS06715, cas3, PCAL_RS06730, PCAL_RS06735, PCAL_RS06740 -> Mixed, incl. Helicase/UvrB, N-terminal, and HD domain
PCAL_RS01420, Pcal_0264, cas4a, cas4, cas6 -> CRISPR-associated exonuclease Csa1, and 2Fe-2S
PCAL_RS02300, PCAL_RS02305, PCAL_RS02310, PCAL_RS02315, PCAL_RS02320, PCAL_RS02325, PCAL_RS09655, PCAL_RS09660, PCAL_RS09720, PCAL_RS09730, PCAL_RS09735 -> Mixed, incl. Oxoprolinase family, and HhH-GPD domain
PCAL_RS02300, PCAL_RS02305, PCAL_RS02310, PCAL_RS02315, PCAL_RS02320, PCAL_RS02325 -> Mixed, incl. Oxoprolinase family, and FdhE-like superfamily
PCAL_RS02440, PCAL_RS06180, PCAL_RS06440, PCAL_RS06445, PCAL_RS06450, PCAL_RS06455, PCAL_RS06460, PCAL_RS06465, PCAL_RS06470, PCAL_RS06480, PCAL_RS06485, PCAL_RS08535, PCAL_RS09055 -> Glyoxylate and dicarboxylate metabolism, and Alpha-helical ferredoxin
PCAL_RS09655, PCAL_RS09660, PCAL_RS09720, PCAL_RS09730, PCAL_RS09735 -> Mixed, incl. HhH-GPD domain, and 4Fe-4S single cluster domain
PCAL_RS04340, PCAL_RS04345, PCAL_RS10440, PCAL_RS10445, PCAL_RS10450 -> Mixed, incl. Peptidase M42, and Ribulose-phosphate binding barrel
PCAL_RS02440, PCAL_RS06450, PCAL_RS06455, PCAL_RS06460, PCAL_RS06465, PCAL_RS08535 -> FAD binding domain , and 4Fe-4S dicluster domain
PCAL_RS01855, PCAL_RS01860, PCAL_RS01865, PCAL_RS02670, PCAL_RS02675, PCAL_RS02680, PCAL_RS03700, PCAL_RS03995, PCAL_RS04000, PCAL_RS04005, PCAL_RS06320, PCAL_RS06325, PCAL_RS06565, PCAL_RS09825, PCAL_RS09830, PCAL_RS09835, PCAL_RS10100, PCAL_RS10105, PCAL_RS10120, ccsA, PCAL_RS10130, PCAL_RS10135, PCAL_RS10140, PCAL_RS10145, PCAL_RS10150 -> Mostly uncharacterized, incl. Cytochrome c-like domain, and AAA domain
PCAL_RS01855, PCAL_RS01860, PCAL_RS01865, PCAL_RS02670, PCAL_RS02675, PCAL_RS02680, PCAL_RS03700, PCAL_RS03995, PCAL_RS04000, PCAL_RS04005, PCAL_RS06565, PCAL_RS09825, PCAL_RS09830, PCAL_RS09835 -> Mixed, incl. AAA domain, and DNA modification
